Protein translocation > endoplasmic reticulum > co-translational insertion system > SRP (signal recognition particle) receptor complex
Helianthus annuus, MapMan bin assignment (PLAZA 5.0)

Identifier: 23.3.1.2
Parent bin: Protein translocation > endoplasmic reticulum > co-translational insertion system
Child terms with annotated genes: Protein translocation > endoplasmic reticulum > co-translational insertion system > SRP (signal recognition particle) receptor complex > component SR-alpha (2); Protein translocation > endoplasmic reticulum > co-translational insertion system > SRP (signal recognition particle) receptor complex > component SR-beta (1)

Protein translocation > endoplasmic reticulum > co-translational insertion system > SRP (signal recognition particle) receptor complex > component SR-alpha (2):
- HanXRQChr05g0143981
- HanXRQChr06g0180611

Protein translocation > endoplasmic reticulum > co-translational insertion system > SRP (signal recognition particle) receptor complex > component SR-beta (1):
HanXRQChr13g0415431
